Path2Models BMID000000140753: N-Glycan biosynthesis
Organism: Aspergillus flavus (strain ATCC 200026 / FGSC A1120 / NRRL 3357 / JCM 12722 / SRRC 167)
22 reactions and 26 genes.
The model assigns no subsystems; reactions are grouped by the KEGG pathway of their KEGG reaction, so a group may be only a fragment of its pathway. Arrows are two-way because the pipeline did not curate directions.

1. Dolichyl-diphosphate phosphohydrolase, EC 3.6.1.43
   H2O + Dolichyl diphosphate <=> 2 H(+) + Dolichyl phosphate + phosphate  (intracellular)
   Genes: AFLA_056030

2. GDPmannose:dolichyl-phosphate O-beta-D-mannosyltransferase, EC 2.4.1.83
   H(+) + GDP-alpha-D-mannose + Dolichyl phosphate <=> Dolichyl phosphate D-mannose + GDP(2-)  (intracellular)
   Genes: AFLA_115210 or AFLA_080460 or AFLA_032300

3. MNXR36298_i, EC 2.4.1.260
   Dolichyl phosphate + MNXM9273 <=> Dolichyl phosphate D-mannose + MNXM9265  (intracellular)
   Genes: AFLA_051500

4. R06259_c, EC 2.4.1.259
   Dolichyl phosphate + MNXM9265 <=> Dolichyl phosphate D-mannose + MNXM9262  (intracellular)
   Genes: AFLA_017560

5. R06261_c, EC 2.4.1.261
   Dolichyl phosphate D-mannose + MNXM9273 <=> (alpha-D-Mannosyl)8-beta-D-mannosyl-diacetylchitobiosyldiphosphodolichol + Dolichyl phosphate  (intracellular)
   Genes: AFLA_017560

6. R06262_c, EC 2.4.1.267
   Dolichyl phosphate + MNXM9336 <=> (alpha-D-Mannosyl)8-beta-D-mannosyl-diacetylchitobiosyldiphosphodolichol + Dolichyl beta-D-glucosyl phosphate  (intracellular)
   Genes: AFLA_100040

7. UDPglucose:dolichyl-phosphate beta-D-glucosyltransferase, EC 2.4.1.117
   UDP + Dolichyl beta-D-glucosyl phosphate <=> UDP-D-glucose(2-) + Dolichyl phosphate  (intracellular)
   Genes: AFLA_062000

8. UDP-N-acetyl-D-glucosamine:dolichyl-phosphate N-acetyl-D-glucosamine phosphotransferase, EC 2.7.8.15
   UDP-N-acetyl-alpha-D-glucosamine(2-) + Dolichyl phosphate <=> UMP(2-) + N-Acetyl-D-glucosaminyldiphosphodolichol  (intracellular)
   Genes: AFLA_134070

9. UDP-N-acetyl-D-glucosamine:N-acetyl-D-glucosaminyl diphosphodolichol N-acetyl-D-glucosaminyltransferase, EC 2.4.1.141
   H(+) + UDP + N,N'-Diacetylchitobiosyldiphosphodolichol <=> UDP-N-acetyl-alpha-D-glucosamine(2-) + N-Acetyl-D-glucosaminyldiphosphodolichol  (intracellular)
   Genes: AFLA_052270

10. R06264_c, EC 2.4.1.-, 2.4.1.256
   Dolichyl phosphate + MNXM9308 <=> Dolichyl beta-D-glucosyl phosphate + MNXM9258  (intracellular)
   Genes: AFLA_133900

11. R06263_c, EC 2.4.1.265
   Dolichyl phosphate + MNXM9258 <=> Dolichyl beta-D-glucosyl phosphate + MNXM9336  (intracellular)
   Genes: AFLA_002700

12. Dolichyl-beta-D-glucosyl-phosphate dolichylphosphohydrolase, EC 3.1.4.48
   H2O + Dolichyl beta-D-glucosyl phosphate <=> H(+) + D-glucopyranose + Dolichyl phosphate  (intracellular)
   Genes: AFLA_062000

13. MNXR16404_i, EC 3.2.1.84
   H2O + MNXM9298 <=> D-glucopyranose + MNXM9295  (intracellular)
   Genes: AFLA_006310

14. MNXR16405_i, EC 3.2.1.84
   H2O + MNXM9295 <=> D-glucopyranose + MNXM6479  (intracellular)
   Genes: AFLA_006310

15. R05982_c, EC 3.2.1.113
   4 H2O + MNXM6479 <=> 4 D-mannopyranose + MNXM9328  (intracellular)
   Genes: AFLA_026040 or AFLA_033400 or AFLA_037460 or AFLA_052760

16. MNXR16403_i, EC 3.2.1.106
   H2O + MNXM9288 <=> D-glucopyranose + MNXM9298  (intracellular)
   Genes: AFLA_055980

17. glycosyl transferase family 1 protein, EC 2.4.1.131
   GDP-alpha-D-mannose + MNXM9326 <=> GDP(2-) + (alpha-D-Mannosyl)4-beta-D-mannosyl-diacetylchitobiosyldiphosphodolichol  (intracellular)
   Genes: AFLA_127910

18. GDPmannose:glycolipid 1,3-alpha-D-mannosyltransferase, EC 2.4.1.132
   GDP(2-) + alpha-D-Mannosyl-beta-D-mannosyl-diacetylchitobiosyldiphosphodolichol <=> beta-D-Mannosyldiacetylchitobiosyldiphosphodolichol + GDP-alpha-D-mannose  (intracellular)
   Genes: AFLA_094350

19. GDPmannose:chitobiosyldiphosphodolichol beta-D-mannosyltransferase, EC 2.4.1.142
   GDP(2-) + beta-D-Mannosyldiacetylchitobiosyldiphosphodolichol <=> N,N'-Diacetylchitobiosyldiphosphodolichol + GDP-alpha-D-mannose  (intracellular)
   Genes: AFLA_008330

20. GDP-mannose:glycolipid 1,2-alpha-D-mannosyltransferase, EC 2.4.1.131
   GDP-alpha-D-mannose + MNXM9296 <=> GDP(2-) + MNXM9326  (intracellular)
   Genes: AFLA_127910

21. GDP-D-mannose:D-Man-alpha-(1->3)-D-Man-beta-(1->4)-D-GlcNAc-beta-(1->4)-D-GlcNAc-diphosphodolichol alpha-6-mannosyltransferase, EC 2.4.1.257
   GDP(2-) + MNXM9296 <=> alpha-D-Mannosyl-beta-D-mannosyl-diacetylchitobiosyldiphosphodolichol + GDP-alpha-D-mannose  (intracellular)
   Genes: AFLA_094350

22. R05976_c, EC 2.4.99.18
   Dolichyl diphosphate + MNXM9288 <=> Protein asparagine + MNXM9308  (intracellular)
   Genes: AFLA_011600 or AFLA_028510 or AFLA_099490 or AFLA_111010 or AFLA_129960